A KEGG organism pathway
Organism: Fervidobacterium pennivorans (Prokaryotes > Bacteria > Thermotogota > Fervidobacterium)
Projected from a reference pathway through KEGG orthologs, so not all of it need apply to this organism.

Reactions
- 6-Deoxy-6-sulfo-D-fructose => 4-Deoxy-4-sulfo-D-erythrose + D-Xylulose 5-phosphate. 6-Deoxy-6-sulfo-D-fructose + D-Glyceraldehyde 3-phosphate <=> D-Xylulose 5-phosphate + 4-Deoxy-4-sulfo-D-erythrose (R13000, EC 2.2.1.15). Catalysed by 6-deoxy-6-sulfo-D-fructose transketolase subunit SqwG: Ferpe_1233.
- 4-Deoxy-4-sulfo-D-erythrulose => Sulfoacetaldehyde + D-Xylulose 5-phosphate. 4-Deoxy-4-sulfo-D-erythrulose + D-Glyceraldehyde 3-phosphate <=> D-Xylulose 5-phosphate + Sulfoacetaldehyde (R13001, EC 2.2.1.15). Catalysed by 6-deoxy-6-sulfo-D-fructose transketolase subunit SqwG: Ferpe_1233.
- Sulfoacetaldehyde => 2-Hydroxyethanesulfonate. 2-Hydroxyethanesulfonate + NAD+ <=> Sulfoacetaldehyde + NADH + H+ (R13009, EC 1.1.1.433). Catalysed by sulfoacetaldehyde reductase (NADH): Ferpe_1234.

Other genes on the map
- Ferpe_1231: family 31 glycosyl hydrolase, alpha-glucosidase [K15922; EC 3.2.1.199]

The pathway described above: Sulfoquinovose metabolism - Fervidobacterium pennivorans
KEGG pathway fpe00566
